Organism: Duganella dendranthematis AF9R3, genome GCF_012849375.1 (Betaproteobacteria); 8 of 9 orthologous groups of one pathway present.

- SecA, Preprotein translocase subunit SecA (COG0653): HH213_RS16425 (WP_169112913.1, 927 aa)
- SecB, Preprotein translocase subunit SecB (COG1952): HH213_RS12375 (WP_110846248.1, 157 aa)
- SecE, Preprotein translocase subunit SecE (COG0690): HH213_RS12765 (WP_110846315.1, 127 aa)
- SecG, Protein translocase subunit SecG (COG1314): HH213_RS01575 (WP_169110335.1, 135 aa)
- SecY, Preprotein translocase subunit SecY (COG0201): HH213_RS13280 (WP_110846396.1, 444 aa)
- Srp, Signal recognition particle GTPase Srp/Ffh (COG0541): HH213_RS06810 (WP_110845662.1, 455 aa)
- FtsY, Signal recognition particle GTPase FtsY (COG0552): HH213_RS16275 (WP_110847285.1, 347 aa)
- YidC, Membrane protein insertase Oxa1/YidC/SpoIIIJ (COG0706): HH213_RS09450 (WP_110845727.1, 584 aa)
Not found in this genome: Oxa1 (COG1422)

Pathway or system: Sec pathway.
